A KEGG organism pathway
Organism: Candidatus Nitrospira neomarina (Prokaryotes > Bacteria > Nitrospirota > Nitrospira)
Derived from the reference map by orthology, which does not show that the pathway is active here.

[Reactions]
L-4-Hydroxyphenylglycine + L-Arginine + L-Serine => Nocardicin G. 5 ATP + 3 L-4-Hydroxyphenylglycine + L-Arginine + L-Serine + H2O <=> 5 AMP + 5 Diphosphate + Nocardicin G + L-4-Hydroxyphenylglycyl-L-arginine (R10880). Catalysed by MbtH protein: PQG83_05190.
L-Aspartate => 4-Phospho-L-aspartate. ATP + L-Aspartate <=> ADP + 4-Phospho-L-aspartate (R00480, EC 2.7.2.4). Catalysed by aspartate kinase: PQG83_12400.
Sulfate => Adenylyl sulfate. ATP + Sulfate <=> Diphosphate + Adenylyl sulfate (R00529, EC 2.7.7.4). Catalysed by bifunctional enzyme CysN/CysC: PQG83_13970; sulfate adenylyltransferase subunit 2: PQG83_13965.
Pyruvate + L-Aspartate 4-semialdehyde => (2S,4S)-4-Hydroxy-2,3,4,5-tetrahydrodipicolinate. L-Aspartate 4-semialdehyde + Pyruvate <=> (2S,4S)-4-Hydroxy-2,3,4,5-tetrahydrodipicolinate + H2O (R10147, EC 4.3.3.7). Catalysed by 4-hydroxy-tetrahydrodipicolinate synthase: dapA (PQG83_14860).
(2S,4S)-4-Hydroxy-2,3,4,5-tetrahydrodipicolinate => 2,3,4,5-Tetrahydrodipicolinate. 2,3,4,5-Tetrahydrodipicolinate + NAD+ + H2O <=> (2S,4S)-4-Hydroxy-2,3,4,5-tetrahydrodipicolinate + NADH + H+ (R04198, EC 1.17.1.8). Catalysed by 4-hydroxy-tetrahydrodipicolinate reductase: dapB (PQG83_14865).
(2S,4S)-4-Hydroxy-2,3,4,5-tetrahydrodipicolinate => 2,3,4,5-Tetrahydrodipicolinate. 2,3,4,5-Tetrahydrodipicolinate + NADP+ + H2O <=> (2S,4S)-4-Hydroxy-2,3,4,5-tetrahydrodipicolinate + NADPH + H+ (R04199, EC 1.17.1.8). Catalysed by 4-hydroxy-tetrahydrodipicolinate reductase: dapB.

[Other genes on the map]
PQG83_20175: aspartate-semialdehyde dehydrogenase [K00133; EC 1.2.1.11]

[Compounds on the reference map, across all species]
S-Adenosyl-L-methionine; Pyruvate; L-Aspartate; Sulfate; L-Arginine; L-Serine; L-Tyrosine; L-Threonine; Adenylyl sulfate; L-Aspartate 4-semialdehyde; Isonocardicin A; 3-(4-Hydroxyphenyl)pyruvate; Nocardicin E; Nocardicin A; 4-Phospho-L-aspartate; (S)-4-Hydroxymandelate; 4-Hydroxyphenylglyoxylate; 2,3,4,5-Tetrahydrodipicolinate; N-Acetyl-L-2-amino-6-oxopimelate; L-4-Hydroxyphenylglycine; SQ 26180; Nocardicin C; Isonocardicin C; Nocardicin G; (2S,4S)-4-Hydroxy-2,3,4,5-tetrahydrodipicolinate; C20911; C20912; C20913; C20914; C20915; C20916; Tabtoxin; Tabtoxinine-beta-lactam; Isotabtoxin; Tabtoxinine-delta-lactam; N1-Acetyl-tabtoxinine-beta-lactam; Sulfazecin; MM 42842; 3alpha-Hydroxy-3-aminoacylmonobactamic acid

This pathway is Monobactam biosynthesis - Candidatus Nitrospira neomarina.
KEGG pathway nneo00261
Class: Metabolism > Biosynthesis of other secondary metabolites

Monobactams are beta-lactam antibiotics containing a monocyclic beta-lactam nucleus, which is structurally different from penicillin and cephalosporin core structures with another fused ring. This diagram shows biosynthesis of nocardicin A, a naturally occurring monobactam, via the pentapeptide formed by condensation of L-4-hydroxyphenylglycine (L-pHPG), L-arginine and L-serine. Other naturally occurring monobactams are also shown but the biosynthetic pathway is not yet fully characterized. Sulfazecin and other 3-aminomonobactamic acid derivatives are derived from serine or threonine, and tabtoxinine-beta-lactam is a phytotoxin. Aztreonam, a synthetic monobactam originally isolated as SQ 26,180 from Chromobacterium violaceum, is the first clinically used monobactam.

[Related pathways]
Alanine, aspartate and glutamate metabolism; Glycine, serine and threonine metabolism; Lysine biosynthesis; Phenylalanine, tyrosine and tryptophan biosynthesis
